A KEGG organism pathway
Organism: Metarhizium brunneum (Eukaryotes > Fungi > Ascomycetes > Sordariomycetes)
The steps and any description are KEGG's general ones. This genome's genes are matched to them by orthology.

## Reaction sequence 1
(1) L-Glutamate => N-Acetyl-L-glutamate. Acetyl-CoA + L-Glutamate <=> CoA + N-Acetyl-L-glutamate (R00259, EC 2.3.1.1). Catalysed by glutamate N-acetyltransferase / amino-acid N-acetyltransferase: ArgJ (26244624).
(2) N-Acetyl-L-glutamate => N-Acetyl-L-glutamate 5-phosphate. ATP + N-Acetyl-L-glutamate <=> ADP + N-Acetyl-L-glutamate 5-phosphate (R02649, EC 2.7.2.8). Catalysed by N-acetyl-gamma-glutamyl-phosphate reductase / acetylglutamate kinase: arg-6_1 (26242623).
(3) N-Acetyl-L-glutamate 5-phosphate => N-Acetyl-L-glutamate 5-semialdehyde. N-Acetyl-L-glutamate 5-semialdehyde + Orthophosphate + NADP+ <=> N-Acetyl-L-glutamate 5-phosphate + NADPH + H+ (R03443, EC 1.2.1.38). Catalysed by N-acetyl-gamma-glutamyl-phosphate reductase / acetylglutamate kinase: arg-6_1.
(4) N-Acetyl-L-glutamate 5-semialdehyde => N-Acetylornithine. N-Acetylornithine + 2-Oxoglutarate <=> N-Acetyl-L-glutamate 5-semialdehyde + L-Glutamate (R02283, EC 2.6.1.11). Catalysed by acetylornithine aminotransferase: arg-8 (26244067).
(5) N-Acetylornithine => L-Ornithine. N-Acetylornithine + H2O <=> Acetate + L-Ornithine (R00669, EC 3.5.1.16). Catalysed by acetylornithine deacetylase: G6M90_00g006540 (26239297). Alternatively: N-Acetylornithine + L-Glutamate <=> L-Ornithine + N-Acetyl-L-glutamate (R02282, EC 2.3.1.35). Catalysed by glutamate N-acetyltransferase / amino-acid N-acetyltransferase: ArgJ.

## Reaction sequence 2
(1) Carbamoyl phosphate + L-Ornithine => L-Citrulline. Carbamoyl phosphate + L-Ornithine <=> Orthophosphate + L-Citrulline (R01398, EC 2.1.3.3). Catalysed by ornithine carbamoyltransferase: argB (26242444).
(2) L-Citrulline + L-Aspartate => N-(L-Arginino)succinate. ATP + L-Citrulline + L-Aspartate <=> AMP + Diphosphate + N-(L-Arginino)succinate (R01954, EC 6.3.4.5). Catalysed by argininosuccinate synthase: ASS1 (26242883), ARG1 (26243976).
(3) N-(L-Arginino)succinate => L-Arginine + Fumarate. N-(L-Arginino)succinate <=> Fumarate + L-Arginine (R01086, EC 4.3.2.1). Catalysed by argininosuccinate lyase: G6M90_00g009150 (26239039), G6M90_00g076820 (26241454).

## Reaction sequence 3 (genes listed for only part of it)
(1) Ammonia => L-Glutamine. ATP + L-Glutamate + Ammonia <=> ADP + Orthophosphate + L-Glutamine (R00253, EC 6.3.1.2). Catalysed by glutamine synthetase: GLN1 (26238814), glnA2 (26244353).
(2) L-Glutamine => Carbamoyl phosphate. 2 ATP + L-Glutamine + HCO3- + H2O <=> 2 ADP + Orthophosphate + L-Glutamate + Carbamoyl phosphate (R00575, EC 6.3.5.5). Catalysed by carbamoyl-phosphate synthase large subunit: arg4 (26240853); carbamoyl-phosphate synthase small subunit: cpa1 (26239349); carbamoyl-phosphate synthase / aspartate carbamoyltransferase: pyrABCN (26237626).
(3) Carbamoyl phosphate => L-Citrulline. Reaction R01398 (argB), as in step 1 of reaction sequence 2.
(4) L-Citrulline => N-(L-Arginino)succinate. Reaction R01954 (ASS1, ARG1), as in step 2 of reaction sequence 2.
(5) N-(L-Arginino)succinate => L-Arginine. Reaction R01086 (G6M90_00g009150, G6M90_00g076820), as in step 3 of reaction sequence 2.
(6) L-Arginine => CO2 + Ammonia. Reaction R13308. No gene is listed for this step.

## Further reactions
- N-Acetyl-L-citrulline => L-Citrulline. N-Acetyl-L-citrulline + H2O <=> Acetate + L-Citrulline (R09107, EC 3.5.1.16). Catalysed by acetylornithine deacetylase: G6M90_00g006540.
- L-Arginine => L-Ornithine + Urea. L-Arginine + H2O <=> L-Ornithine + Urea (R00551, EC 3.5.3.1). Catalysed by arginase: arg (26238063), aga-1 (26240364), G6M90_00g030010 (26247472).
- L-Glutamate <=> Ammonia. L-Glutamate + NAD+ + H2O <=> 2-Oxoglutarate + Ammonia + NADH + H+ (R00243, EC 1.4.1.2). Catalysed by glutamate dehydrogenase: gdh-1 (26240084).
- L-Glutamate <=> Ammonia. L-Glutamate + NADP+ + H2O <=> 2-Oxoglutarate + Ammonia + NADPH + H+ (R00248, EC 1.4.1.4). Catalysed by glutamate dehydrogenase (NADP+): gdh (26243450).
- L-Glutamine => Ammonia. L-Glutamine + H2O <=> L-Glutamate + Ammonia (R00256, EC 6.3.5.5). Catalysed by carbamoyl-phosphate synthase large subunit: arg4; carbamoyl-phosphate synthase small subunit: cpa1; carbamoyl-phosphate synthase / aspartate carbamoyltransferase: pyrABCN.
- Urea => Ammonia + HCO3-. Urea + 2 H2O <=> HCO3- + 2 Ammonia (R13420, EC 3.5.1.5). Catalysed by urease: ure1 (26245342).
- 2-Oxoglutarate => L-Glutamate. L-Alanine + 2-Oxoglutarate <=> Pyruvate + L-Glutamate (R00258, EC 2.6.1.2). Catalysed by alanine transaminase: G6M90_00g039030 (26239821).
- 2-Oxoglutarate => L-Glutamate. L-Aspartate + 2-Oxoglutarate <=> Oxaloacetate + L-Glutamate (R00355, EC 2.6.1.1). Catalysed by aspartate aminotransferase, cytoplasmic: AAT2 (26237680), aat2 (26242357); aspartate aminotransferase, mitochondrial: Got2 (26241830).

The pathway described above: Arginine biosynthesis - Metarhizium brunneum
KEGG pathway mbrn00220
Class: Metabolism > Amino acid metabolism

## Modules complete in this genome
- Ornithine biosynthesis, glutamate => ornithine (M00028)
- Arginine biosynthesis, ornithine => arginine (M00844)
